One subsystem of Gut microbiome atlas model msp_1069, a genome-scale metabolic model of unclassified Clostridiales 2 (metagenomic species pangenome msp_1069): 13 reactions.
The model file names no subsystems; reactions are grouped by the subsystem or pathway that their identifiers have in BiGG, VMH, KEGG or MetaCyc, so a group may be only a fragment of its pathway.

1. L-Proline:NAD+ 5-oxidoreductase, EC 1.5.1.2
   NAD + L-Proline <=> NADH + H+ + 1-Pyrroline-5-carboxylate  (cytosol)

2. L-Proline:NADP+ 5-oxidoreductase, EC 1.5.1.2
   NADP + L-Proline <=> NADPH + H+ + 1-Pyrroline-5-carboxylate  (cytosol)

3. N2-Acetyl-L-ornithine:2-oxoglutarate aminotransferase, EC 2.6.1.11
   2-Oxoglutarate + N-Acetylornithine <=> L-Glutamate + 2-Acetamido-5-oxopentanoate  (cytosol)

4. N2-Acetyl-L-ornithine:L-glutamate N-acetyltransferase, EC 2.3.1.35
   L-Glutamate + N-Acetylornithine <=> Ornithine + N-Acetyl-L-glutamate  (cytosol)

5. L-Ornithine carboxy-lyase, EC 4.1.1.17
   Ornithine + H+ => CO2 + Putrescine  (cytosol)

6. Acetyl-CoA:alkane-alpha,omega-diamine N-acetyltransferase, EC 2.3.1.57
   Acetyl-CoA + Putrescine => CoA + H+ + N-Acetylputrescine  (cytosol)

7. Carbamoyl-phosphate:L-ornithine carbamoyltransferase, EC 2.1.3.3
   Ornithine + Carbamoylphosphate => Phosphate + 2 H+ + Citrulline  (cytosol)

8. L-Arginine,NADPH:oxygen oxidoreductase (nitric-oxide-forming), EC 1.14.13.39
   3 NADPH + 4 O2 + 2 L-Arginine + 3 H+ <=> 4 H2O + 3 NADP + 2 Citrulline + 2 NO  (cytosol)

9. ATP:N-acetyl-L-glutamate 5-phosphotransferase, EC 2.7.2.8
   ATP + H+ + N-Acetyl-L-glutamate <=> ADP + n-acetylglutamyl-phosphate  (cytosol)

10. N-Acetyl-L-glutamate-5-semialdehyde:NADP+ 5-oxidoreductase, EC 1.2.1.38
   NADP + Phosphate + 2-Acetamido-5-oxopentanoate <=> NADPH + n-acetylglutamyl-phosphate  (cytosol)

11. trans-4-Hydroxy-L-proline:NAD+ 5-oxidoreductase, EC 1.5.1.2, 1.5.1.12
   NAD + trans-4-Hydroxy-L-proline <=> NADH + H+ + 3-Hydroxy-L-1-pyrroline-5-carboxylate  (cytosol)

12. trans-4-Hydroxy-L-proline:NADP+ 5-oxidoreductase, EC 1.5.1.2, 1.5.1.12
   NADP + trans-4-Hydroxy-L-proline <=> NADPH + H+ + 3-Hydroxy-L-1-pyrroline-5-carboxylate  (cytosol)

13. rxn05124, EC 1.4.3.-
   H2O + O2 + gamma-L-Glutamylputrescine => NH3 + H2O2 + gamma-glutamyl-gamma-butyraldehyde  (cytosol)

Subsystem: Arginine and proline metabolism